# Lipoic acid metabolism - Streptomyces secundicynarae
KEGG pathway ssec00785
Organism: Streptomyces secundicynarae (Prokaryotes > Bacteria > Actinomycetota > Streptomyces)
Genes are placed on KEGG's reference pathway by orthology. The organism may not use every step.
Only part of this genome's gene assignments is listed here.
Class: Metabolism > Metabolism of cofactors and vitamins

[Lipoic acid biosynthesis, plants and bacteria, octanoyl-ACP => dihydrolipoyl-E2/H (module M00881, complete in this genome)]
(1) Octanoyl-[acp] => [Lipoyl-carrier protein E2]-N6-octanoyl-L-lysine. Octanoyl-[acp] + Lipoyl-carrier protein E2 <=> [Lipoyl-carrier protein E2]-N6-octanoyl-L-lysine + Acyl-carrier protein (R12427, EC 2.3.1.181). Catalysed by lipoyl(octanoyl) transferase: lipB (ABZO29_32395).
(2) [Lipoyl-carrier protein E2]-N6-octanoyl-L-lysine => Enzyme N6-(dihydrolipoyl)lysine. [Lipoyl-carrier protein E2]-N6-octanoyl-L-lysine + [Fe-S] cluster scaffold protein carrying a [4Fe-4S]2+ cluster + 2 S-Adenosyl-L-methionine + 2 Reduced [2Fe-2S] ferredoxin + 8 H+ <=> Enzyme N6-(dihydrolipoyl)lysine + [Fe-S] cluster scaffold protein + 2 Hydrogen sulfide + 4 Fe2+ + 2 L-Methionine + 2 5'-Deoxyadenosine + 2 Oxidized [2Fe-2S] ferredoxin (R12423, EC 2.8.1.8). Catalysed by lipoyl synthase: lipA (ABZO29_32390).
(3) From the substrate of step 1: Octanoyl-[acp] => [Glycine cleavage system H]-N6-octanoyl-L-lysine. Octanoyl-[acp] + Glycine cleavage system H <=> [Glycine cleavage system H]-N6-octanoyl-L-lysine + Acyl-carrier protein (R12428, EC 2.3.1.181). Catalysed by lipoyl(octanoyl) transferase: lipB.
(4) [Glycine cleavage system H]-N6-octanoyl-L-lysine => Dihydrolipoylprotein. [Glycine cleavage system H]-N6-octanoyl-L-lysine + [Fe-S] cluster scaffold protein carrying a [4Fe-4S]2+ cluster + 2 S-Adenosyl-L-methionine + 2 Reduced [2Fe-2S] ferredoxin + 8 H+ <=> Dihydrolipoylprotein + [Fe-S] cluster scaffold protein + 2 Hydrogen sulfide + 4 Fe2+ + 2 L-Methionine + 2 5'-Deoxyadenosine + 2 Oxidized [2Fe-2S] ferredoxin (R12424, EC 2.8.1.8). Catalysed by lipoyl synthase: lipA.

[Glycine cleavage system (module M00621, partly present)]
(1) Glycine + Lipoylprotein => [Protein]-S8-aminomethyldihydrolipoyllysine + CO2. Reaction R03425.
(2) [Protein]-S8-aminomethyldihydrolipoyllysine + Tetrahydrofolate <=> Dihydrolipoylprotein + 5,10-Methylenetetrahydrofolate + Ammonia (R04125, EC 2.1.2.10). Catalysed by glycine cleavage system T protein (aminomethyltransferase): gcvT (ABZO29_15005).
(3) Dihydrolipoylprotein <=> Lipoylprotein. Dihydrolipoylprotein + NAD+ <=> Lipoylprotein + NADH + H+ (R03815, EC 1.8.1.4). Catalysed by dihydrolipoyl dehydrogenase: lpdA (ABZO29_10715), lpdA (ABZO29_32470).
(4) From the substrate of step 2: Glycine + Tetrahydrofolate => Ammonia + 5,10-Methylenetetrahydrofolate. Glycine + Tetrahydrofolate + NAD+ <=> 5,10-Methylenetetrahydrofolate + Ammonia + CO2 + NADH + H+ (R01221, EC 1.4.1.27). Catalysed by dihydrolipoyl dehydrogenase: lpdA; glycine cleavage system T protein (aminomethyltransferase): gcvT.

[Further reactions]
* Pyruvate + Thiamin diphosphate => 2-(alpha-Hydroxyethyl)thiamine diphosphate. Pyruvate + Thiamin diphosphate <=> 2-(alpha-Hydroxyethyl)thiamine diphosphate + CO2 (R00014, EC 1.2.4.1). Catalysed by pyruvate dehydrogenase E1 component subunit alpha: pdhA (ABZO29_43665); pyruvate dehydrogenase E1 component: aceE (ABZO29_30980), aceE (ABZO29_32450).
* 2-(alpha-Hydroxyethyl)thiamine diphosphate + Enzyme N6-(lipoyl)lysine <=> [Dihydrolipoyllysine-residue acetyltransferase] S-acetyldihydrolipoyllysine + Thiamin diphosphate (R03270, EC 1.2.4.1). Catalysed by pyruvate dehydrogenase E1 component subunit alpha: pdhA; pyruvate dehydrogenase E1 component: aceE.
* Enzyme N6-(dihydrolipoyl)lysine <=> Enzyme N6-(lipoyl)lysine. Enzyme N6-(dihydrolipoyl)lysine + NAD+ <=> Enzyme N6-(lipoyl)lysine + NADH + H+ (R07618, EC 1.8.1.4). Catalysed by dihydrolipoyl dehydrogenase: lpdA.
* Links Thiamin diphosphate + 3-Methyl-2-oxobutanoic acid and 2-Methyl-1-hydroxypropyl-ThPP. 3-Methyl-2-oxobutanoic acid + Thiamin diphosphate <=> 2-Methyl-1-hydroxypropyl-ThPP + CO2 (R07599, EC 1.2.4.4). Catalysed by 2-oxoisovalerate dehydrogenase E1 component subunit alpha: pdhA (ABZO29_09595), pdhA (ABZO29_22140), pdhA (ABZO29_22205); 2-oxoisovalerate dehydrogenase E1 component: ABZO29_07920.
* Links 2-Methyl-1-hydroxypropyl-ThPP + Enzyme N6-(lipoyl)lysine and Thiamin diphosphate + [Dihydrolipoyllysine-residue (2-methylpropanoyl)transferase] S-(2-methylpropanoyl)dihydrolipoyllysine. 2-Methyl-1-hydroxypropyl-ThPP + Enzyme N6-(lipoyl)lysine <=> [Dihydrolipoyllysine-residue (2-methylpropanoyl)transferase] S-(2-methylpropanoyl)dihydrolipoyllysine + Thiamin diphosphate (R07600, EC 1.2.4.4). Catalysed by 2-oxoisovalerate dehydrogenase E1 component subunit alpha: pdhA; 2-oxoisovalerate dehydrogenase E1 component: ABZO29_07920.
* Links Thiamin diphosphate + 4-Methyl-2-oxopentanoate and 3-Methyl-1-hydroxybutyl-ThPP. 4-Methyl-2-oxopentanoate + Thiamin diphosphate <=> 3-Methyl-1-hydroxybutyl-ThPP + CO2 (R07601, EC 1.2.4.4). Catalysed by 2-oxoisovalerate dehydrogenase E1 component subunit alpha: pdhA; 2-oxoisovalerate dehydrogenase E1 component: ABZO29_07920.
* Links 3-Methyl-1-hydroxybutyl-ThPP + Enzyme N6-(lipoyl)lysine and Thiamin diphosphate + [Dihydrolipoyllysine-residue (2-methylpropanoyl)transferase] S-(3-methylbutanoyl)dihydrolipoyllysine. 3-Methyl-1-hydroxybutyl-ThPP + Enzyme N6-(lipoyl)lysine <=> [Dihydrolipoyllysine-residue (2-methylpropanoyl)transferase] S-(3-methylbutanoyl)dihydrolipoyllysine + Thiamin diphosphate (R07602, EC 1.2.4.4). Catalysed by 2-oxoisovalerate dehydrogenase E1 component subunit alpha: pdhA; 2-oxoisovalerate dehydrogenase E1 component: ABZO29_07920.
* Links Thiamin diphosphate + (S)-3-Methyl-2-oxopentanoic acid and 2-Methyl-1-hydroxybutyl-ThPP. (S)-3-Methyl-2-oxopentanoic acid + Thiamin diphosphate <=> 2-Methyl-1-hydroxybutyl-ThPP + CO2 (R07603, EC 1.2.4.4). Catalysed by 2-oxoisovalerate dehydrogenase E1 component subunit alpha: pdhA; 2-oxoisovalerate dehydrogenase E1 component: ABZO29_07920.
* Links 2-Methyl-1-hydroxybutyl-ThPP + Enzyme N6-(lipoyl)lysine and Thiamin diphosphate + [Dihydrolipoyllysine-residue (2-methylpropanoyl)transferase] S-(2-methylbutanoyl)dihydrolipoyllysine. 2-Methyl-1-hydroxybutyl-ThPP + Enzyme N6-(lipoyl)lysine <=> [Dihydrolipoyllysine-residue (2-methylpropanoyl)transferase] S-(2-methylbutanoyl)dihydrolipoyllysine + Thiamin diphosphate (R07604, EC 1.2.4.4). Catalysed by 2-oxoisovalerate dehydrogenase E1 component subunit alpha: pdhA; 2-oxoisovalerate dehydrogenase E1 component: ABZO29_07920.

[Modules complete in this genome]
* Lipoic acid biosynthesis, plants and bacteria, octanoyl-ACP => dihydrolipoyl-E2/H (M00881)
